# Riboflavin metabolism - Pseudomonas paraeruginosa PA7
KEGG pathway pap00740
Organism: Pseudomonas paraeruginosa PA7 (Prokaryotes > Bacteria > other Gammaproteobacteria > Pseudomonas)
The steps and any description are KEGG's general ones. This genome's genes are matched to them by orthology.
Class: Metabolism > Metabolism of cofactors and vitamins

[Riboflavin biosynthesis, plants and bacteria, GTP => riboflavin/FMN/FAD (module M00125, complete in this genome)]
Step 1: GTP => 2,5-Diamino-6-(5-phospho-D-ribosylamino)pyrimidin-4(3H)-one. GTP + 4 H2O <=> Formate + 2,5-Diamino-6-(5-phospho-D-ribosylamino)pyrimidin-4(3H)-one + 2 Orthophosphate (R00425, EC 3.5.4.25). Catalysed by GTP cyclohydrolase II: ribA (PSPA7_1054); 3,4-dihydroxy 2-butanone 4-phosphate synthase / GTP cyclohydrolase II: ribB (PSPA7_1047).
Step 2: 2,5-Diamino-6-(5-phospho-D-ribosylamino)pyrimidin-4(3H)-one => 5-Amino-6-(5'-phosphoribosylamino)uracil. 2,5-Diamino-6-(5-phospho-D-ribosylamino)pyrimidin-4(3H)-one + H2O <=> 5-Amino-6-(5'-phosphoribosylamino)uracil + Ammonia (R03459, EC 3.5.4.26). Catalysed by diaminohydroxyphosphoribosylaminopyrimidine deaminase / 5-amino-6-(5-phosphoribosylamino)uracil reductase: ribD (PSPA7_1045).
Step 3: 5-Amino-6-(5'-phosphoribosylamino)uracil => 5-Amino-6-(5'-phospho-D-ribitylamino)uracil. 5-Amino-6-(5'-phospho-D-ribitylamino)uracil + NADP+ <=> 5-Amino-6-(5'-phosphoribosylamino)uracil + NADPH + H+ (R03458, EC 1.1.1.193). Catalysed by diaminohydroxyphosphoribosylaminopyrimidine deaminase / 5-amino-6-(5-phosphoribosylamino)uracil reductase: ribD.
Step 4: 5-Amino-6-(5'-phospho-D-ribitylamino)uracil => 5-Amino-6-(1-D-ribitylamino)uracil. 5-Amino-6-(5'-phospho-D-ribitylamino)uracil + H2O <=> 5-Amino-6-(1-D-ribitylamino)uracil + Orthophosphate (R07280, EC 3.1.3.104). Catalysed by FMN hydrolase / 5-amino-6-(5-phospho-D-ribitylamino)uracil phosphatase: PSPA7_6024.
Step 5: New starting compound: D-Ribulose 5-phosphate => L-3,4-Dihydroxybutan-2-one 4-phosphate. D-Ribulose 5-phosphate <=> L-3,4-Dihydroxybutan-2-one 4-phosphate + Formate (R07281, EC 4.1.99.12). Catalysed by 3,4-dihydroxy 2-butanone 4-phosphate synthase / GTP cyclohydrolase II: ribB.
Step 6: 5-Amino-6-(1-D-ribitylamino)uracil + L-3,4-Dihydroxybutan-2-one 4-phosphate => 6,7-Dimethyl-8-(D-ribityl)lumazine. 5-Amino-6-(1-D-ribitylamino)uracil + L-3,4-Dihydroxybutan-2-one 4-phosphate <=> 6,7-Dimethyl-8-(D-ribityl)lumazine + 2 H2O + Orthophosphate (R04457, EC 2.5.1.78). Catalysed by 6,7-dimethyl-8-ribityllumazine synthase: ribH (PSPA7_1048).
Step 7: 6,7-Dimethyl-8-(D-ribityl)lumazine => Riboflavin. 2 6,7-Dimethyl-8-(D-ribityl)lumazine <=> Riboflavin + 5-Amino-6-(1-D-ribitylamino)uracil (R00066, EC 2.5.1.9). Catalysed by riboflavin synthase: ribE (PSPA7_1046).
Step 8: Riboflavin => FMN. ATP + Riboflavin <=> ADP + FMN (R00549, EC 2.7.1.26). Catalysed by riboflavin kinase / FMN adenylyltransferase: ribF (PSPA7_5201).
Step 9: FMN => FAD. ATP + FMN <=> Diphosphate + FAD (R00161, EC 2.7.7.2). Catalysed by riboflavin kinase / FMN adenylyltransferase: ribF.

[Further reactions]
* FMN => Riboflavin. FMN + H2O <=> Riboflavin + Orthophosphate (R00548, EC 3.1.3.102, 3.1.3.2). Catalysed by acid phosphatase (class A): PSPA7_0269; FMN hydrolase / 5-amino-6-(5-phospho-D-ribitylamino)uracil phosphatase: PSPA7_6024.
* FMN => Reduced FMN. Reduced FMN + NAD+ <=> FMN + NADH + H+ (R05705, EC 1.5.1.36). Catalysed by flavin reductase (NADH): hpaC (PSPA7_1006).
* Reduced FMN => Dimethylbenzimidazole. Reduced FMN + Oxygen <=> Dimethylbenzimidazole + D-Erythrose 4-phosphate + H2O (R09083, EC 1.13.11.79). Catalysed by 5,6-dimethylbenzimidazole synthase: PSPA7_4116.
* Dimethylallyl phosphate + Reduced FMN => Prenylated FMNH2. Dimethylallyl phosphate + Reduced FMN <=> Prenylated FMNH2 + Orthophosphate (R11225, EC 2.5.1.129). Catalysed by flavin prenyltransferase: PSPA7_1090.
* FMN => Reduced FMN. Reduced FMN + NADP+ <=> FMN + NADPH + H+ (R05706, EC 1.5.1.38). Catalysed by FMN reductase: PSPA7_1681, msuE (PSPA7_2905).
* Riboflavin => Reduced riboflavin. Reduced riboflavin + NAD+ <=> Riboflavin + NADH + H+ (R09750, EC 1.5.1.36). Catalysed by flavin reductase (NADH): hpaC.
* FAD => FADH2. FADH2 + NAD+ <=> FAD + NADH + H+ (R09748, EC 1.5.1.36). Catalysed by flavin reductase (NADH): hpaC.
* Dimethylallyl diphosphate => Dimethylallyl phosphate. Dimethylallyl diphosphate + H2O <=> Dimethylallyl phosphate + Orthophosphate (R12896, EC 3.6.1.-). Catalysed by ADP-ribose diphosphatase: PSPA7_5700.

[Modules complete in this genome]
* Riboflavin biosynthesis, plants and bacteria, GTP => riboflavin/FMN/FAD (M00125)
